External stimuli response > light > red/far red light > phytochrome-mediated agravitropism
Ceratophyllum demersum, MapMan bin assignment (PLAZA 5.0)

Identifier: 26.1.1.8
Parent bin: External stimuli response > light > red/far red light
Child terms with annotated genes: External stimuli response > light > red/far red light > phytochrome-mediated agravitropism > regulator (GIL1) (3)

External stimuli response > light > red/far red light > phytochrome-mediated agravitropism > regulator (GIL1) (3):
CDE02G1809 CDE04G3700 CDE07G0998
